A KEGG organism pathway
Organism: Pseudoalteromonas lipolytica (Prokaryotes > Bacteria > other Gammaproteobacteria > Pseudoalteromonas)
The steps and any description are KEGG's general ones. This genome's genes are matched to them by orthology.

## Reaction sequence 1
1) beta-D-Glucose 6-phosphate => D-Glucono-1,5-lactone 6-phosphate. beta-D-Glucose 6-phosphate + NADP+ <=> D-Glucono-1,5-lactone 6-phosphate + NADPH + H+ (R02736, EC 1.1.1.363, 1.1.1.49). Catalysed by glucose-6-phosphate 1-dehydrogenase: zwf (D0907_05945). Alternatively: beta-D-Glucose 6-phosphate + NAD+ <=> D-Glucono-1,5-lactone 6-phosphate + NADH + H+ (R10907, EC 1.1.1.363). Catalysed by glucose-6-phosphate 1-dehydrogenase: zwf.
2) D-Glucono-1,5-lactone 6-phosphate => 6-Phospho-D-gluconate. D-Glucono-1,5-lactone 6-phosphate + H2O <=> 6-Phospho-D-gluconate (R02035, EC 3.1.1.31). Catalysed by 6-phosphogluconolactonase: pgl (D0907_05950).
3) 6-Phospho-D-gluconate => D-Ribulose 5-phosphate. 6-Phospho-D-gluconate + NADP+ <=> D-Ribulose 5-phosphate + CO2 + NADPH + H+ (R01528, EC 1.1.1.44). Catalysed by 6-phosphogluconate dehydrogenase: D0907_08765. Alternatively: 6-Phospho-D-gluconate + NAD+ <=> D-Ribulose 5-phosphate + CO2 + NADH + H+ (R10221, EC 1.1.1.343). Catalysed by 6-phosphogluconate dehydrogenase: D0907_08765.
4) D-Ribulose 5-phosphate <=> D-Xylulose 5-phosphate (R01529, EC 5.1.3.1). Catalysed by ribulose-phosphate 3-epimerase: D0907_14470.
5) From the product of step 3: D-Ribulose 5-phosphate <=> D-Ribose 5-phosphate. D-Ribose 5-phosphate <=> D-Ribulose 5-phosphate (R01056, EC 5.3.1.6). Catalysed by ribose 5-phosphate isomerase A: rpiA (D0907_12535).
6) D-Ribose 5-phosphate + D-Xylulose 5-phosphate <=> Sedoheptulose 7-phosphate + D-Glyceraldehyde 3-phosphate. Sedoheptulose 7-phosphate + D-Glyceraldehyde 3-phosphate <=> D-Ribose 5-phosphate + D-Xylulose 5-phosphate (R01641, EC 2.2.1.1). Catalysed by transketolase: tkt (D0907_03485), tkt (D0907_16285).
7) Sedoheptulose 7-phosphate + D-Glyceraldehyde 3-phosphate <=> D-Erythrose 4-phosphate + D-Fructose 6-phosphate (R08575, EC 2.2.1.2). Catalysed by transaldolase: tal (D0907_12565), tal (D0907_16280).
8) D-Erythrose 4-phosphate + D-Xylulose 5-phosphate <=> D-Fructose 6-phosphate + D-Glyceraldehyde 3-phosphate. D-Fructose 6-phosphate + D-Glyceraldehyde 3-phosphate <=> D-Erythrose 4-phosphate + D-Xylulose 5-phosphate (R01067, EC 2.2.1.1). Catalysed by transketolase: tkt.
9) D-Fructose 6-phosphate <=> alpha-D-Glucose 6-phosphate. alpha-D-Glucose 6-phosphate <=> D-Fructose 6-phosphate (R13199, EC 5.3.1.9). Catalysed by glucose-6-phosphate isomerase: D0907_05940.
10) alpha-D-Glucose 6-phosphate <=> beta-D-Glucose 6-phosphate (R02739, EC 5.3.1.9). Catalysed by glucose-6-phosphate isomerase: D0907_05940.

## Reaction sequence 2
1) beta-D-Glucose 6-phosphate => D-Glucono-1,5-lactone 6-phosphate. Reaction R02736 (zwf), as in step 1 of reaction sequence 1.
2) D-Glucono-1,5-lactone 6-phosphate => 6-Phospho-D-gluconate. Reaction R02035 (pgl), as in step 2 of reaction sequence 1.
3) 6-Phospho-D-gluconate => 2-Dehydro-3-deoxy-6-phospho-D-gluconate. 6-Phospho-D-gluconate <=> 2-Dehydro-3-deoxy-6-phospho-D-gluconate + H2O (R02036, EC 4.2.1.12). Catalysed by phosphogluconate dehydratase: D0907_07290.
4) 2-Dehydro-3-deoxy-6-phospho-D-gluconate <=> D-Glyceraldehyde 3-phosphate + Pyruvate (R05605, EC 4.1.2.14). Catalysed by 2-dehydro-3-deoxyphosphogluconate aldolase / (4S)-4-hydroxy-2-oxoglutarate aldolase: D0907_07295, eda (D0907_19720).

## Reaction sequence 3 (genes listed for only part of it)
1) D-Ribulose 5-phosphate + Formaldehyde <=> D-arabino-Hex-3-ulose 6-phosphate. Reaction R05338. No gene is listed for this step.
2) D-arabino-Hex-3-ulose 6-phosphate <=> D-Fructose 6-phosphate. Reaction R05339. No gene is listed for this step.
3) D-Fructose 6-phosphate => D-Fructose 1,6-bisphosphate. ATP + D-Fructose 6-phosphate <=> ADP + D-Fructose 1,6-bisphosphate (R00756, EC 2.7.1.11). Catalysed by ATP-dependent phosphofructokinase / diphosphate-dependent phosphofructokinase: D0907_17815.
4) D-Fructose 1,6-bisphosphate <=> D-Glyceraldehyde 3-phosphate. D-Fructose 1,6-bisphosphate <=> Glycerone phosphate + D-Glyceraldehyde 3-phosphate (R01068, EC 4.1.2.13). Catalysed by fructose-bisphosphate aldolase, class II: D0907_03660.

## Further reactions
  D-Ribose 5-phosphate <=> 5-Phospho-alpha-D-ribose 1-diphosphate. ATP + D-Ribose 5-phosphate <=> AMP + 5-Phospho-alpha-D-ribose 1-diphosphate (R01049, EC 2.7.6.1). Catalysed by ribose-phosphate pyrophosphokinase: D0907_10435.
  2-Dehydro-3-deoxy-D-gluconate => 2-Dehydro-3-deoxy-6-phospho-D-gluconate. ATP + 2-Dehydro-3-deoxy-D-gluconate <=> ADP + 2-Dehydro-3-deoxy-6-phospho-D-gluconate (R01541, EC 2.7.1.45). Catalysed by 2-dehydro-3-deoxygluconokinase: D0907_19650.
  D-Fructose 6-phosphate <=> D-Fructose 1,6-bisphosphate. Diphosphate + D-Fructose 6-phosphate <=> Orthophosphate + D-Fructose 1,6-bisphosphate (R00764, EC 2.7.1.90). Catalysed by ATP-dependent phosphofructokinase / diphosphate-dependent phosphofructokinase: D0907_17815.
  D-Fructose 1,6-bisphosphate => D-Fructose 6-phosphate. D-Fructose 1,6-bisphosphate + H2O <=> D-Fructose 6-phosphate + Orthophosphate (R00762, EC 3.1.3.11). Catalysed by fructose-1,6-bisphosphatase I: D0907_02920.
  alpha-D-Glucose 6-phosphate <=> beta-D-Fructose 6-phosphate (R02740, EC 5.3.1.9). Catalysed by glucose-6-phosphate isomerase: D0907_05940.
  D-Glucono-1,5-lactone => D-Gluconic acid. D-Glucono-1,5-lactone + H2O <=> D-Gluconic acid (R01519, EC 3.1.1.17). Catalysed by gluconolactonase: D0907_18930.
  alpha-D-Ribose 1-phosphate <=> D-Ribose 5-phosphate (R01057, EC 5.4.2.2, 5.4.2.7). Catalysed by phosphoglucomutase: D0907_08685; phosphopentomutase: D0907_18605.
  2-Deoxy-D-ribose 1-phosphate <=> 2-Deoxy-D-ribose 5-phosphate (R02749, EC 5.4.2.7). Catalysed by phosphopentomutase: D0907_18605.
  2-Deoxy-D-ribose 5-phosphate <=> D-Glyceraldehyde 3-phosphate. 2-Deoxy-D-ribose 5-phosphate <=> D-Glyceraldehyde 3-phosphate + Acetaldehyde (R01066, EC 4.1.2.4). Catalysed by deoxyribose-phosphate aldolase: deoC (D0907_01900).

Name of this pathway: Pentose phosphate pathway - Pseudoalteromonas lipolytica
KEGG pathway pdj00030
Class: Metabolism > Carbohydrate metabolism

The pentose phosphate pathway is a process of glucose turnover that produces NADPH as reducing equivalents and pentoses as essential parts of nucleotides. There are two different phases in the pathway. One is irreversible oxidative phase in which glucose-6P is converted to ribulose-5P by oxidative decarboxylation, and NADPH is generated. The other is reversible non-oxidative phase in which phosphorylated sugars are interconverted to generate xylulose-5P, ribulose-5P, and ribose-5P. Phosphoribosyl pyrophosphate (PRPP) formed from ribose-5P is an activated compound used in the biosynthesis of histidine and purine/pyrimidine nucleotides. This pathway map also shows the Entner-Doudoroff pathway where 6-P-gluconate is dehydrated and then cleaved into pyruvate and glyceraldehyde-3P.

## Modules complete in this genome
  Pentose phosphate pathway (Pentose phosphate cycle) (M00004)
  PRPP biosynthesis, ribose-5P => PRPP (M00005)
  Pentose phosphate pathway, oxidative phase, glucose-6P => ribulose-5P (M00006)
  Pentose phosphate pathway, non-oxidative phase, fructose-6P => ribose-5P (M00007)
  Entner-Doudoroff pathway, glucose-6P => glyceraldehyde-3P + pyruvate (M00008)
  Galacturonate degradation, bacteria, galacturonate => pyruvate + glyceraldehyde-3P (M00631)
